Organism: Segatella buccae ATCC 33574. Proteins placed by automatic annotation (unreviewed entries).

Sub-pathway: XMP from IMP
Step 1 of 1: IMP dehydrogenase (EC 1.1.1.205). Genes: guaB (HMPREF6485_1178, E6K6D1)
  IMP + NAD(+) + H2O = XMP + NADH + H(+) [RHEA:11708]

Pathway: XMP biosynthesis via de novo pathway (purine metabolism) in Segatella buccae ATCC 33574.
